A KEGG organism pathway
Organism: Anolis sagrei ordinatus (Brown anole) (Eukaryotes > Animals > Reptiles > Squamata)
Derived from the reference map by orthology, which does not show that the pathway is active here.

Reaction sequence 1
Step 1: Palmitoyl-CoA => 3-Dehydrosphinganine. Palmitoyl-CoA + L-Serine <=> 3-Dehydrosphinganine + CoA + CO2 (R01281, EC 2.3.1.50). Catalysed by serine palmitoyltransferase: SPTLC2 (132763951), SPTLC1 (132767269), SPTLC3 (132781646).
Step 2: 3-Dehydrosphinganine => Sphinganine. Sphinganine + NADP+ <=> 3-Dehydrosphinganine + NADPH + H+ (R02978, EC 1.1.1.102). Catalysed by 3-dehydrosphinganine reductase: KDSR (132774530).
Step 3: Sphinganine => Dihydroceramide. Acyl-CoA + Sphinganine <=> CoA + Dihydroceramide (R06517, EC 2.3.1.291, 2.3.1.297, 2.3.1.298, 2.3.1.299). Catalysed by sphingoid base N-stearoyltransferase: CERS1 (132781120); sphingoid base N-palmitoyltransferase: CERS5 (132768287), CERS6 (132776628); very-long-chain ceramide synthase: CERS2 (132764178), CERS4 (132780881); very-long-chain ceramide synthase / ultra-long-chain ceramide synthase: CERS3 (132762562).
Step 4: Dihydroceramide => N-Acylsphingosine. Dihydroceramide + 2 Ferrocytochrome b5 + Oxygen + 2 H+ <=> N-Acylsphingosine + 2 Ferricytochrome b5 + 2 H2O (R06519, EC 1.14.19.17). Catalysed by sphingolipid 4-desaturase/C4-monooxygenase: DEGS1 (132761381), DEGS2 (132762526), 132780461.
Step 5: N-Acylsphingosine => Sphingosine. N-Acylsphingosine + H2O <=> Fatty acid + Sphingosine (R01494, EC 3.5.1.23). Catalysed by alkaline ceramidase: ACER2 (132767433), ACER1 (132780555); acid ceramidase: ASAH1 (132776680); neutral ceramidase: ASAH2 (132771112).

Reaction sequence 2
Step 1: N-Acylsphingosine => Glucosylceramide. UDP-glucose + N-Acylsphingosine <=> UDP + Glucosylceramide (R01497, EC 2.4.1.80). Catalysed by ceramide glucosyltransferase: UGCG (132765417).
Step 2: Glucosylceramide => Lactosylceramide. Glucosylceramide + UDP-alpha-D-galactose <=> Lactosylceramide + UDP (R03354, EC 2.4.1.274). Catalysed by beta-1,4-galactosyltransferase 6: B4GALT6 (132774790); beta-1,4-galactosyltransferase 5: B4GALT5 (132773147).

Reaction sequence 3
Step 1: Sphingosine => Sphingosine 1-phosphate. Sphingosine + ATP <=> Sphingosine 1-phosphate + ADP (R01926, EC 2.7.1.91). Catalysed by sphingosine kinase: SPHK1 (132768583), SPHK2 (132777851).
Step 2: Sphingosine 1-phosphate => Ethanolamine phosphate. Sphingosine 1-phosphate <=> Ethanolamine phosphate + Hexadecenal (R06516, EC 4.1.2.27). Catalysed by sphinganine-1-phosphate aldolase: SGPL1 (132771166).

Reaction sequence 4
Step 1: N-Acylsphingosine => Galactosylceramide. UDP-alpha-D-galactose + N-Acylsphingosine <=> UDP + Galactosylceramide (R01500, EC 2.4.1.47). Catalysed by ceramide galactosyltransferase: UGT8 (132776900).
Step 2: Galactosylceramide => Sulfatide. 3'-Phosphoadenylyl sulfate + Galactosylceramide <=> Adenosine 3',5'-bisphosphate + Sulfatide (R04017, EC 2.8.2.11). Catalysed by galactosylceramide sulfotransferase: 132766551, 132781230, 132781492.
Step 3: New starting compound: 1-Alkyl-2-acylglycerol => Galactosyl-1-alkyl-2-acylglycerol. 1-Alkyl-2-acylglycerol + UDP-alpha-D-galactose <=> Galactosyl-1-alkyl-2-acylglycerol + UDP (R10804, EC 2.4.1.47). Catalysed by ceramide galactosyltransferase: UGT8.
Step 4: Galactosyl-1-alkyl-2-acylglycerol => Seminolipid. 3'-Phosphoadenylyl sulfate + Galactosyl-1-alkyl-2-acylglycerol <=> Adenosine 3',5'-bisphosphate + Seminolipid (R10805, EC 2.8.2.11). Catalysed by galactosylceramide sulfotransferase: 132766551, 132781230, 132781492.

Further reactions
- Dihydroceramide => Sphinganine. Dihydroceramide + H2O <=> Fatty acid + Sphinganine (R06518, EC 3.5.1.23). Catalysed by dihydroceramidase: ACER3 (132772287); acid ceramidase: ASAH1; neutral ceramidase: ASAH2.
- Sphinganine => Sphinganine 1-phosphate. ATP + Sphinganine <=> ADP + Sphinganine 1-phosphate (R02976, EC 2.7.1.91). Catalysed by sphingosine kinase: SPHK1, SPHK2.
- Sphinganine 1-phosphate => Ethanolamine phosphate. Sphinganine 1-phosphate <=> Ethanolamine phosphate + Hexadecanal (R02464, EC 4.1.2.27). Catalysed by sphinganine-1-phosphate aldolase: SGPL1.
- Sphinganine 1-phosphate => Sphinganine. Sphinganine 1-phosphate + H2O <=> Sphinganine + Orthophosphate (R06520, EC 3.1.3.4). Catalysed by phospholipid phosphatase: PLPP1 (132766993), 132768073, PLPP3 (132773973), PLPP2 (132781071); sphingosine-1-phosphate phosphatase 1: SGPP1 (132761429); sphingosine-1-phosphate phosphotase 2: SGPP2 (132770678).
- Phytoceramide => Phytosphingosine. Phytoceramide + H2O <=> Fatty acid + Phytosphingosine (R06528, EC 3.5.1.23). Catalysed by acid ceramidase: ASAH1; neutral ceramidase: ASAH2.
- N-Acylsphingosine => Ceramide 1-phosphate. ATP + N-Acylsphingosine <=> ADP + Ceramide 1-phosphate (R01495, EC 2.7.1.138). Catalysed by ceramide kinase: 132767869, CERK (132776314).
- Ceramide 1-phosphate => N-Acylsphingosine. Ceramide 1-phosphate + H2O <=> N-Acylsphingosine + Orthophosphate (R06522, EC 3.1.3.4). Catalysed by phospholipid phosphatase: PLPP1, 132768073, PLPP3, PLPP2; sphingosine-1-phosphate phosphatase 1: SGPP1; sphingosine-1-phosphate phosphotase 2: SGPP2.
- Galactosylceramide => N-Acylsphingosine. Galactosylceramide + H2O <=> D-Galactose + N-Acylsphingosine (R03617, EC 3.2.1.46). Catalysed by galactosylceramidase: GALC (132763551).
- Sphingomyelin => N-Acylsphingosine. Sphingomyelin + H2O <=> N-Acylsphingosine + Choline phosphate (R02541, EC 3.1.4.12). Catalysed by sphingomyelin phosphodiesterase: SMPD1 (132770312); sphingomyelin phosphodiesterase 2: SMPD2 (132773749); sphingomyelin phosphodiesterase 3: 132762748, 132775195, SMPD3 (132783027); sphingomyelin phosphodiesterase 4: SMPD4 (132781201); ectonucleotide pyrophosphatase/phosphodiesterase family member 7: ENPP7 (132768450), 132781550.
- N-Acylsphingosine <=> Sphingomyelin. N-Acylsphingosine + Phosphatidylcholine <=> Sphingomyelin + 1,2-Diacyl-sn-glycerol (R08969, EC 2.7.8.27). Catalysed by sphingomyelin synthase / ceramide phosphoethanolamine synthase / phosphatidylethanolamine phospholipase C: SGMS1 (132771130), SGMS2 (132776938).
- N-Acylsphingosine => Ceramide phosphoethanolamine. Phosphatidylethanolamine + N-Acylsphingosine <=> Ceramide phosphoethanolamine + 1,2-Diacyl-sn-glycerol (R13541, EC 2.7.8.48). Catalysed by sphingomyelin synthase / ceramide phosphoethanolamine synthase / phosphatidylethanolamine phospholipase C: SGMS1, SGMS2; ceramide phosphoethanolamine synthase / phosphatidylethanolamine phospholipase C: SAMD8 (132771295).
- Digalactosylceramide => Galactosylceramide. Digalactosylceramide + H2O <=> Galactosylceramide + D-Galactose (R04019, EC 3.2.1.22). Catalysed by alpha-galactosidase: GLA (132763032).
- Sulfatide => Galactosylceramide. Sulfatide + H2O <=> Galactosylceramide + Sulfate (R04856, EC 3.1.6.8). Catalysed by arylsulfatase A: ARSA (132775602).
- Digalactosylceramide => Digalactosylceramide sulfate. 3'-Phosphoadenylyl sulfate + Digalactosylceramide <=> Adenosine 3',5'-bisphosphate + Digalactosylceramide sulfate (R05105, EC 2.8.2.11). Catalysed by galactosylceramide sulfotransferase: 132766551, 132781230, 132781492.
- Sphingosine => N-Acylsphingosine. Acyl-CoA + Sphingosine <=> CoA + N-Acylsphingosine (R01496, EC 2.3.1.291, 2.3.1.297, 2.3.1.298, 2.3.1.299). Catalysed by sphingoid base N-stearoyltransferase: CERS1; sphingoid base N-palmitoyltransferase: CERS5, CERS6; very-long-chain ceramide synthase: CERS2, CERS4; very-long-chain ceramide synthase / ultra-long-chain ceramide synthase: CERS3.
- Sphingosine => Psychosine. UDP-alpha-D-galactose + Sphingosine <=> UDP + Psychosine (R01928, EC 2.4.1.47). Catalysed by ceramide galactosyltransferase: UGT8.
- Psychosine => Sphingosine. Psychosine + H2O <=> D-Galactose + Sphingosine (R13179, EC 3.2.1.46). Catalysed by galactosylceramidase: GALC.
- Glucosylceramide => N-Acylsphingosine. Glucosylceramide + H2O <=> D-Glucose + N-Acylsphingosine (R01498, EC 3.2.1.45). Catalysed by glucosylceramidase: GBA1 (132764125), 132764137, 132764528, 132764607; non-lysosomal glucosylceramidase: GBA2 (132766795).
- Lactosylceramide => Glucosylceramide. Lactosylceramide + H2O <=> Glucosylceramide + D-Galactose (R03355, EC 3.2.1.23). Catalysed by beta-galactosidase: GLB1 (132778588).
- Lactosylceramide => Lactosylceramide sulfate. 3'-Phosphoadenylyl sulfate + Lactosylceramide <=> Adenosine 3',5'-bisphosphate + Lactosylceramide sulfate (R12960, EC 2.8.2.11). Catalysed by galactosylceramide sulfotransferase: 132766551, 132781230, 132781492.
- Lactosylceramide sulfate => Lactosylceramide. Lactosylceramide sulfate + H2O <=> Lactosylceramide + Sulfate (R12961, EC 3.1.6.8). Catalysed by arylsulfatase A: ARSA.
- Lactosylceramide sulfate => Gangliotriaosylceramide-II3 sulfate. UDP-N-acetyl-D-galactosamine + Lactosylceramide sulfate <=> UDP + Gangliotriaosylceramide-II3 sulfate (R12962, EC 2.4.1.92). Catalysed by (N-Acetylneuraminyl)-galactosylglucosylceramide N-acetylgalactosaminyltransferase: B4GALNT1 (132767715).
- Gangliotriaosylceramide-II3 sulfate => Lactosylceramide sulfate. Gangliotriaosylceramide-II3 sulfate + H2O <=> Lactosylceramide sulfate + N-Acetyl-D-galactosamine (R12963, EC 3.2.1.52). Catalysed by hexosaminidase: HEXA (132762389), HEXB (132767076).
- Sphingosine 1-phosphate => Sphingosine. Sphingosine 1-phosphate + H2O <=> Sphingosine + Orthophosphate (R06521, EC 3.1.3.4). Catalysed by phospholipid phosphatase: PLPP1, 132768073, PLPP3, PLPP2; sphingosine-1-phosphate phosphatase 1: SGPP1; sphingosine-1-phosphate phosphotase 2: SGPP2.
- GM4 => Galactosylceramide. Galactosylceramide + N-Acetylneuraminate <=> GM4 + H2O (R04018, EC 3.2.1.18). Catalysed by sialidase-1: NEU1 (132765260); sialidase-2/3/4: 132770100, NEU4 (132770728), 132772315, 132772316, 132772317.
- Globoside => alpha-D-Galactosyl-(1->4)-beta-D-galactosyl-(1->4)-beta-D-glucosyl-(1<->1)-ceramide. alpha-D-Galactosyl-(1->4)-beta-D-galactosyl-(1->4)-beta-D-glucosyl-(1<->1)-ceramide + N-Acetyl-D-galactosamine <=> Globoside + H2O (R04184, EC 3.2.1.52). Catalysed by hexosaminidase: HEXA, HEXB.
- alpha-D-Galactosyl-(1->4)-beta-D-galactosyl-(1->4)-beta-D-glucosyl-(1<->1)-ceramide => Lactosylceramide. alpha-D-Galactosyl-(1->4)-beta-D-galactosyl-(1->4)-beta-D-glucosyl-(1<->1)-ceramide + H2O <=> D-Galactose + Lactosylceramide (R03618, EC 3.2.1.22). Catalysed by alpha-galactosidase: GLA.
- D-Galactosyl-N-acetyl-D-galactosaminyl-(N-acetylneuraminyl)-D-galactosyl-D-glucosylceramide => N-Acetyl-D-galactosaminyl-(N-acetylneuraminyl)-D-galactosyl-D-glucosylceramide. D-Galactosyl-N-acetyl-D-galactosaminyl-(N-acetylneuraminyl)-D-galactosyl-D-glucosylceramide + H2O <=> N-Acetyl-D-galactosaminyl-(N-acetylneuraminyl)-D-galactosyl-D-glucosylceramide + D-Galactose (R04633, EC 3.2.1.23). Catalysed by beta-galactosidase: GLB1.
- N-Acetyl-D-galactosaminyl-(N-acetylneuraminyl)-D-galactosyl-D-glucosylceramide => GM3. N-Acetyl-D-galactosaminyl-(N-acetylneuraminyl)-D-galactosyl-D-glucosylceramide + H2O <=> GM3 + N-Acetyl-D-galactosamine (R04586, EC 3.2.1.52). Catalysed by hexosaminidase: HEXA, HEXB.
- GM3 => Lactosylceramide. Lactosylceramide + N-Acetylneuraminate <=> GM3 + H2O (R03491, EC 3.2.1.18). Catalysed by sialidase-1: NEU1; sialidase-2/3/4: 132770100, NEU4, 132772315, 132772316, 132772317.
- GA1 => GA2. GA1 + H2O <=> GA2 + D-Galactose (R05112, EC 3.2.1.23). Catalysed by beta-galactosidase: GLB1.
- GA2 => Lactosylceramide. GA2 + H2O <=> Lactosylceramide + N-Acetyl-D-galactosamine (R03492, EC 3.2.1.52). Catalysed by hexosaminidase: HEXA, HEXB.
- D-Glucosylsphingosine => Sphingosine. D-Glucosylsphingosine + H2O <=> D-Glucose + Sphingosine (R13178, EC 3.2.1.45). Catalysed by glucosylceramidase: GBA1, 132764137, 132764528, 132764607; non-lysosomal glucosylceramidase: GBA2.

Other genes on the map
- 132769746: saposin [K12382]
- 132771175: saposin [K12382]
- GM2A (132768972): ganglioside GM2 activator [K12383]

The pathway described above: Sphingolipid metabolism - Anolis sagrei ordinatus (Brown anole)
KEGG pathway asao00600
Class: Metabolism > Lipid metabolism

Modules complete in this genome
- Lactosylceramide biosynthesis (M00066)
- Sphingosine biosynthesis (M00099)
- Sphingosine degradation (M00100)
- Sulfoglycolipids biosynthesis, ceramide/1-alkyl-2-acylglycerol => sulfatide/seminolipid (M00067)
- Ceramide biosynthesis (M00094)
